A KEGG organism pathway
Organism: Billgrantia tianxiuensis (Prokaryotes > Bacteria > other Gammaproteobacteria > Billgrantia)
Derived from the reference map by orthology, which does not show that the pathway is active here.
Only part of this genome's gene assignments is listed here.

Reactions:
- Succinate + Quinone => Fumarate + Hydroquinone. Quinone + Succinate <=> Hydroquinone + Fumarate (R02164, EC 1.3.5.1). Catalysed by succinate dehydrogenase flavoprotein subunit: EKK97_07625; succinate dehydrogenase iron-sulfur subunit: EKK97_01205; succinate dehydrogenase cytochrome b subunit: sdhC (EKK97_07615); succinate dehydrogenase membrane anchor subunit: sdhD (EKK97_07620).

Other genes on the map:
- ccoN (EKK97_05385): cytochrome-c oxidase, cbb3-type subunit I [K00404; EC 7.1.1.9]
- ccoO (EKK97_05380): cytochrome c oxidase cbb3-type subunit II [K00405]
- ccoP (EKK97_05370): cytochrome c oxidase cbb3-type subunit III [K00406]
- petA (EKK97_14880): ubiquinol-cytochrome c reductase iron-sulfur subunit [K00411; EC 7.1.1.8]
- EKK97_10875: cytochrome ubiquinol oxidase subunit I [K00425; EC 7.1.1.7]
- cydB (EKK97_10880): cytochrome d ubiquinol oxidase subunit II [K00426; EC 7.1.1.7]
- ppk1 (EKK97_03125): polyphosphate kinase 1 [K00937; EC 2.7.4.1]
- EKK97_14645: inorganic diphosphatase [K01507; EC 3.6.1.1]
- EKK97_23245: F0F1 ATP synthase subunit alpha [K02111; EC 7.1.2.2, 7.2.2.1]
- atpD (EKK97_23235): F0F1 ATP synthase subunit beta [K02112; EC 7.1.2.2, 7.2.2.1]
- EKK97_12490: protoheme IX farnesyltransferase [K02257; EC 2.5.1.141]
- EKK97_12495: heme A synthase [K02259; EC 1.17.99.9]
- EKK97_11175: cytochrome c oxidase subunit I [K02274; EC 7.1.1.9]
- ctaD (EKK97_12525): cytochrome c oxidase subunit I [K02274; EC 7.1.1.9]
- coxB (EKK97_05455): cytochrome c oxidase subunit II [K02275; EC 7.1.1.9]
- EKK97_11170: c-type cytochrome [K02275; EC 7.1.1.9]
- coxB (EKK97_12530): cytochrome c oxidase subunit II [K02275; EC 7.1.1.9]
- EKK97_11180: cytochrome oxidase subunit III [K02276; EC 7.1.1.9]
- EKK97_12515: cytochrome c oxidase subunit 3 [K02276; EC 7.1.1.9]
- EKK97_11190: cytochrome C oxidase subunit IV [K02277; EC 7.1.1.9]
- EKK97_04545: NAD(P)/FAD-dependent oxidoreductase [K03885; EC 1.6.5.9]
- EKK97_20885: c-type cytochrome [K08738]
- ctaD (EKK97_05460): cytochrome c oxidase subunit I [K15408; EC 7.1.1.9]

Name of this pathway: Oxidative phosphorylation - Billgrantia tianxiuensis
KEGG pathway htx00190
Class: Metabolism > Energy metabolism

Modules complete in this genome:
- Cytochrome c oxidase, cbb3-type (M00156)
- Succinate dehydrogenase, prokaryotes (M00149)
- Cytochrome bc1 complex respiratory unit (M00151)
- Cytochrome c oxidase, prokaryotes (M00155)
- F-type ATPase, prokaryotes and chloroplasts (M00157)
